One subsystem of EMBL GEMs Magnetospirillum marisnigri SP 1, a genome-scale metabolic model of Magnetospirillum marisnigri SP 1: 16 reactions and 7 genes.
The model file names no subsystems; reactions are grouped by the subsystem or pathway that their identifiers have in BiGG, VMH, KEGG or MetaCyc, so a group may be only a fragment of its pathway.

1. Lysine oxygenase, EC 1.13.12.2
   L-Lysine + O2 => CO2 + H+ + H2O + 5-Aminopentanamide  (cytosol)

2. APENTAMAH, EC 3.5.1.30
   H2O + 5-Aminopentanamide => 5-Aminopentanoate + Ammonia  (cytosol)

3. 5-aminopentanoate:2-oxoglutarate aminotransferase, EC 2.6.1.48
   2-Oxoglutarate + 5-Aminopentanoate <=> L-Glutamate + 5-Oxopentanoate  (cytosol)

4. 2 aminoadipate transaminase, EC 2.6.1.39
   L-Glutamate + 2 Oxoadipate <=> 2-Oxoglutarate + L 2 Aminoadipate  (cytosol)

5. Glutarate-semialdehyde:NAD+ oxidoreductase, EC 1.2.1.20
   H2O + NAD+ + 5-Oxopentanoate => 2 H+ + NADH + Glutarate  (cytosol)
   Genes: WP_068494973.1 or WP_082914743.1

6. Glutaryl-CoA synthetase, EC 6.2.1.6
   ATP + CoA + Glutarate => ADP + Phosphate + Glutaryl-CoA  (cytosol)
   Genes: WP_068492407.1

7. Glutaryl-CoA dehydrogenase (citosol), EC 1.3.99.7
   FAD + H+ + Glutaryl-CoA => Crotonoyl-CoA + CO2 + FADH2  (cytosol)
   Genes: WP_068492975.1

8. Lysine racemase, EC 5.1.1.9
   L-Lysine <=> D-Lysine  (cytosol)

9. D Lysinepyruvate aminotransferase
   Pyruvate + D-Lysine <=> D-Alanine + 6-Amino-2-oxohexanoate  (cytosol)

10. PPD2CSPp spontaneous cyclization reaction
   6-Amino-2-oxohexanoate <=> H2O + Delta1-Piperideine-2-carboxylate  (cytosol)

11. L PipecolateNADP 2 oxidoreductase, EC 1.5.1.21
   H+ + NADPH + Delta1-Piperideine-2-carboxylate => NADP+ + L-Pipecolate  (cytosol)

12. L Pipecolateoxygen 1 6 oxidoreductase, EC 1.5.3.7
   O2 + L-Pipecolate => H+ + Hydrogen peroxide + 2,3,4,5-Tetrahydropyridine-2-carboxylate  (cytosol)

13. AAPSAS, EC 1.2.1.31, 1.4.1.18
   H+ + H2O + 2,3,4,5-Tetrahydropyridine-2-carboxylate <=> L 2 Aminoadipate 6 semialdehyde  (cytosol)

14. L-aminoadipate-semialdehyde dehydrogenase (NADH), EC 1.2.1.31
   H2O + NAD+ + L 2 Aminoadipate 6 semialdehyde => 2 H+ + NADH + L 2 Aminoadipate  (cytosol)
   Genes: WP_068495861.1

15. 2 Oxoadipatelipoamde 2 oxidoreductase decarboxylating and acceptor succinylating, EC 1.2.4.2
   H+ + 2 Oxoadipate + Lipoamide => CO2 + S-Glutaryldihydrolipoamide  (cytosol)
   Genes: WP_068492410.1

16. Glutaryl CoAdihydrolipoamide S succinyltransferase, EC 2.3.1.61
   CoA + S-Glutaryldihydrolipoamide => Dihydrolipoamide + Glutaryl-CoA  (cytosol)
   Genes: WP_068492409.1

Genes: WP_068495861.1, WP_068492407.1, WP_068492409.1, WP_068492975.1, WP_068492410.1, WP_068494973.1, WP_082914743.1

Subsystem: Lysine metabolism